# Carbohydrate metabolism > oxidative pentose phosphate pathway > non-oxidative phase > transketolase

Organism: Actinidia chinensis
Source: MapMan bin assignment (PLAZA 5.0)

Genes assigned to this bin (2):
- Actinidia13562
- Actinidia25026

Identifier: 3.9.2.3
Parent bin: Carbohydrate metabolism > oxidative pentose phosphate pathway > non-oxidative phase
